Organism: Allium sativum
Source: MapMan bin assignment (PLAZA 5.0)

Genes assigned to this bin (2):
- Asa4G02849
- Asa7G03451

MapMan bin: Protein modification > glycosylation > N-linked glycosylation > complex N-glycan maturation > alpha-1,3-fucosyltransferase
Identifier: 18.1.1.6.8
Parent bin: Protein modification > glycosylation > N-linked glycosylation > complex N-glycan maturation
